Organism: Arabidopsis thaliana
Source: MapMan bin assignment (PLAZA 5.0)

Genes assigned to this bin (1):
- U1-70K (U1 small nuclear ribonucleoprotein-70K)

MapMan bin: RNA processing > pre-mRNA splicing > U2-type-intron-specific major spliceosome > U1 small nuclear ribonucleoprotein particle (snRNP) > protein factor (U1-70K)
Identifier: 16.2.1.1.1
Parent bin: RNA processing > pre-mRNA splicing > U2-type-intron-specific major spliceosome > U1 small nuclear ribonucleoprotein particle (snRNP)
